Nucleotide Salvage Pathway in Zunongwangia profunda SM A87 SMA 87
Subsystem of EMBL GEMs Zunongwangia profunda SM A87 SMA 87, a genome-scale metabolic model of Zunongwangia profunda SM A87 SMA 87. It holds 94 reactions and 49 genes.
The model file names no subsystems; reactions are grouped by the subsystem or pathway that their identifiers have in BiGG, VMH, KEGG or MetaCyc, so a group may be only a fragment of its pathway.

1. Adenylate kinase, EC 2.7.4.3
   AMP + ATP ⇌ 2 ADP  (cytosol)
   Genes: WP_013073291.1

2. Adentylate kinase (GTP), EC 2.7.4.4
   AMP + GTP ⇌ ADP + GDP  (cytosol)
   Genes: WP_013069847.1 or WP_013073291.1

3. Ap4A synthetase, EC 2.7.7
   2 ATP + H+ → P1,P4-Bis(5'-adenosyl) tetraphosphate + Diphosphate  (cytosol)
   Genes: WP_013070187.1

4. Ap4A hydrolase, EC 3.6.1.41
   P1,P4-Bis(5'-adenosyl) tetraphosphate + H2O → 2 ADP + 2 H+  (cytosol)

5. ATP amine hydrolysis (spontaneous), EC 3.5.4.18
   ATP + H+ + H2O → ITP + Ammonium  (cytosol)
   Genes: none (spontaneous)

6. Adentylate kinase (ITP)
   AMP + ITP ⇌ ADP + IDP  (cytosol)
   Genes: WP_013073291.1

7. Nucleoside-triphosphatase (ITP), EC 3.6.1.5
   H2O + ITP → H+ + IDP + Phosphate  (cytosol)
   Genes: WP_013072924.1

8. Nucleoside triphosphate pyrophosphorylase (itp), EC 3.6.1.8
   H2O + ITP → H+ + IMP + Diphosphate  (cytosol)
   Genes: WP_013071140.1 or WP_013071540.1

9. 5'-nucleotidase (IMP), EC 3.1.3.5
   H2O + IMP → Inosine + Phosphate  (cytosol)
   Genes: WP_013070163.1 or WP_013072663.1

10. Purine-nucleoside phosphorylase (Inosine), EC 2.4.2.15
   Inosine + Phosphate ⇌ Hypoxanthine + Alpha-D-Ribose 1-phosphate  (cytosol)
   Genes: WP_013072119.1 or WP_013073572.1

11. Hypoxanthine dehydrogenase, EC 1.17.1.4
   H2O + Hypoxanthine + NAD+ → H+ + NADH + Xanthine  (cytosol)
   Genes: WP_013071369.1 or WP_013072389.1

12. Purine-nucleoside phosphorylase (Xanthosine), EC 2.4.2.1
   Phosphate + Xanthosine ⇌ Alpha-D-Ribose 1-phosphate + Xanthine  (cytosol)
   Genes: WP_013072119.1 or WP_013073572.1

13. Purine-nucleoside phosphorylase (Adenosine), EC 2.4.2.1
   Adenosine + Phosphate ⇌ Adenine + Alpha-D-Ribose 1-phosphate  (cytosol)
   Genes: WP_013072119.1 or WP_013073572.1

14. Adenine deaminase, EC 3.5.4.2
   Adenine + H+ + H2O → Hypoxanthine + Ammonium  (cytosol)
   Genes: WP_013073965.1

15. Hypoxanthine phosphoribosyltransferase (Hypoxanthine), EC 2.4.2.8
   Hypoxanthine + 5-Phospho-alpha-D-ribose 1-diphosphate → IMP + Diphosphate  (cytosol)
   Genes: WP_041579092.1

16. Purine-nucleoside phosphorylase (Deoxyinosine), EC 2.4.2.4
   Deoxyinosine + Phosphate ⇌ 2-Deoxy-D-ribose 1-phosphate + Hypoxanthine  (cytosol)
   Genes: WP_013072119.1 or WP_013073572.1

17. Deoxyuridine phosphorylase, EC 2.4.2.4
   Deoxyuridine + Phosphate ⇌ 2-Deoxy-D-ribose 1-phosphate + Uracil  (cytosol)
   Genes: WP_013073572.1 or WP_041579016.1

18. Purine-nucleoside phosphorylase (Deoxyadenosine), EC 2.4.2.1
   Deoxyadenosine + Phosphate ⇌ 2-Deoxy-D-ribose 1-phosphate + Adenine  (cytosol)
   Genes: WP_013072119.1 or WP_013073572.1

19. Purine-nucleoside phosphorylase (Deoxyguanosine), EC 2.4.2.4
   Deoxyguanosine + Phosphate ⇌ 2-Deoxy-D-ribose 1-phosphate + Guanine  (cytosol)
   Genes: WP_013072119.1 or WP_013073572.1

20. Thymidine phosphorylase, EC 2.4.2.4
   Phosphate + Thymidine ⇌ 2-Deoxy-D-ribose 1-phosphate + Thymine  (cytosol)
   Genes: WP_041579016.1

21. Guanine deaminase, EC 3.5.4.3
   Guanine + H+ + H2O → Ammonium + Xanthine  (cytosol)
   Genes: WP_013071331.1

22. Xanthine dehydrogenase, EC 1.17.1.4
   H2O + NAD+ + Xanthine → H+ + NADH + Urate  (cytosol)
   Genes: WP_013071369.1 or WP_013072389.1

23. Purine-nucleoside phosphorylase (Guanosine), EC 2.4.2.15
   Guanosine + Phosphate ⇌ Guanine + Alpha-D-Ribose 1-phosphate  (cytosol)
   Genes: WP_013072119.1 or WP_013073572.1

24. Pyrimidine-nucleoside phosphorylase (uracil), EC 2.4.2.3
   Phosphate + Uridine ⇌ Alpha-D-Ribose 1-phosphate + Uracil  (cytosol)
   Genes: WP_013072119.1

25. Uracil phosphoribosyltransferase, EC 2.4.2.9
   5-Phospho-alpha-D-ribose 1-diphosphate + Uracil → Diphosphate + UMP  (cytosol)
   Genes: WP_013070387.1 or WP_013071333.1 or WP_013071512.1

26. 5'-nucleotidase (UMP), EC 3.1.3.5
   H2O + UMP → Phosphate + Uridine  (cytosol)
   Genes: WP_013070163.1 or WP_013072663.1 or WP_013072665.1 or WP_013073280.1

27. Uridine kinase  ATPUridine, EC 2.7.1.48
   ATP + Uridine → ADP + H+ + UMP  (cytosol)
   Genes: WP_013070960.1

28. UMP kinase, EC 2.7.4.4
   ATP + UMP ⇌ ADP + UDP  (cytosol)
   Genes: WP_013071314.1 or WP_013073880.1 or WP_013073893.1

29. Uridine kinase (GTP:Uridine), EC 2.7.1.48
   GTP + Uridine → GDP + H+ + UMP  (cytosol)
   Genes: WP_013070960.1

30. Cytosine deaminase, EC 3.5.4.1
   Cytosine + H+ + H2O → Ammonium + Uracil  (cytosol)
   Genes: WP_013069923.1

31. Cytidylate kinase (CMP), EC 2.7.4.25
   ATP + CMP ⇌ ADP + CDP  (cytosol)
   Genes: WP_013071314.1 or WP_013073880.1

32. Nucleoside-diphosphate kinase (ATP:CDP), EC 2.7.4.6
   ATP + CDP ⇌ ADP + CTP  (cytosol)
   Genes: WP_013071167.1

33. Nucleoside-triphosphatase (CTP), EC 3.6.1.5
   CTP + H2O → CDP + H+ + Phosphate  (cytosol)
   Genes: WP_013072924.1

34. Pyruvate kinase(4), EC 2.7.1.40
   CDP + H+ + Phosphoenolpyruvate → CTP + Pyruvate  (cytosol)
   Genes: WP_013069795.1

35. Nucleoside triphosphate pyrophosphorylase (ctp), EC 3.6.1.8
   CTP + H2O → CMP + H+ + Diphosphate  (cytosol)
   Genes: WP_013071140.1

36. Ribonucleoside triphosphate reductase  CTP, EC 1.17.4.2
   CTP + Reduced thioredoxin → DCTP + H2O + Oxidized thioredoxin  (cytosol)
   Genes: WP_013070824.1

37. Nucleoside-diphosphate kinase (ATP:dCDP), EC 2.7.4.6
   ATP + DCDP ⇌ ADP + DCTP  (cytosol)
   Genes: WP_013071167.1

38. Nucleoside triphosphate pyrophosphorylase (dctp), EC 3.6.1.65
   DCTP + H2O → DCMP + H+ + Diphosphate  (cytosol)
   Genes: WP_013071140.1

39. Cytidylate kinase (dCMP), EC 2.7.4.25
   ATP + DCMP ⇌ ADP + DCDP  (cytosol)
   Genes: WP_013071314.1

40. 5'-nucleotidase (dCMP), EC 3.1.3.89
   DCMP + H2O → Deoxycytidine + Phosphate  (cytosol)
   Genes: WP_013070163.1 or WP_013072665.1

41. Deoxycytidine deaminase, EC 3.5.4.5
   Deoxycytidine + H+ + H2O → Deoxyuridine + Ammonium  (cytosol)
   Genes: WP_013073315.1

42. Deoxyuridine kinase (ATP:Deoxyuridine), EC 2.7.1.21
   ATP + Deoxyuridine → ADP + DUMP + H+  (cytosol)
   Genes: WP_013073970.1

43. 5'-nucleotidase (dUMP), EC 3.1.3.89
   DUMP + H2O → Deoxyuridine + Phosphate  (cytosol)
   Genes: WP_013070163.1 or WP_013072665.1 or WP_013073280.1

44. Thymidylate synthase, EC 2.1.1.45
   DUMP + 5,10-Methylenetetrahydrofolate → 7,8-Dihydrofolate + DTMP  (cytosol)
   Genes: WP_013073059.1

45. DTMP kinase, EC 2.7.4.9
   ATP + DTMP ⇌ ADP + DTDP  (cytosol)

46. Nucleoside-diphosphate kinase (ATP:dTDP), EC 2.7.4.6
   ATP + DTDP ⇌ ADP + DTTP  (cytosol)
   Genes: WP_013071167.1

47. Nucleoside triphosphate pyrophosphorylase (dttp), EC 3.6.1.19
   DTTP + H2O → DTMP + H+ + Diphosphate  (cytosol)
   Genes: WP_013071140.1

48. 5'-nucleotidase (dTMP), EC 3.1.3.89
   DTMP + H2O → Phosphate + Thymidine  (cytosol)
   Genes: WP_013070163.1 or WP_013072665.1 or WP_013073280.1

49. Thymidine kinase (ATP:thymidine), EC 2.7.1.21
   ATP + Thymidine → ADP + DTMP + H+  (cytosol)
   Genes: WP_013073970.1

50. Uridylate kinase (dUMP), EC 2.7.4.9
   ATP + DUMP ⇌ ADP + DUDP  (cytosol)
   Genes: WP_013071314.1

51. Nucleoside-diphosphate kinase (ATP:dUDP), EC 2.7.4.6
   ATP + DUDP ⇌ ADP + DUTP  (cytosol)
   Genes: WP_013071167.1

52. DUTP diphosphatase, EC 3.6.1.23
   DUTP + H2O → DUMP + H+ + Diphosphate  (cytosol)
   Genes: WP_013069585.1 or WP_013071140.1

53. Ribonucleoside-diphosphate reductase (CDP), EC 1.17.4.1
   CDP + Reduced thioredoxin → DCDP + H2O + Oxidized thioredoxin  (cytosol)
   Genes: WP_013069800.1 or WP_013072243.1 or WP_013072360.1 or WP_013073791.1

54. Diguanylate cyclase
   2 GTP → 2 Diphosphate + Cyclic diguanosine monophosphate  (cytosol)
   Genes: WP_013070854.1 or WP_013071345.1 or WP_013071707.1 or WP_083759764.1 or WP_086026158.1

55. GTP diphosphohydrolase, EC 3.6.1.5
   GTP + 2 H2O → GMP + 2 H+ + 2 Phosphate  (cytosol)
   Genes: WP_013070907.1

56. Guanylate kinase (GMP:ATP), EC 2.7.4.8
   ATP + GMP ⇌ ADP + GDP  (cytosol)
   Genes: WP_013069847.1

57. 5'-nucleotidase (GMP), EC 3.1.3.5
   GMP + H2O → Guanosine + Phosphate  (cytosol)
   Genes: WP_013070163.1 or WP_013072663.1 or WP_013072665.1

58. GTP amine hydrolysis (spontaneous)
   GTP + H+ + H2O → Ammonium + XTP  (cytosol)
   Genes: none (spontaneous)

59. Nucleoside triphosphate pyrophosphorylase (xtp), EC 3.6.1.66
   H2O + XTP → H+ + Diphosphate + Xanthosine 5'-phosphate  (cytosol)
   Genes: WP_013071540.1

60. 5'-nucleotidase (XMP), EC 3.1.3.5
   H2O + Xanthosine 5'-phosphate → Phosphate + Xanthosine  (cytosol)
   Genes: WP_013070163.1 or WP_013072663.1 or WP_013072665.1

61. Linear diguanylate phosphodiesterase
   H2O + 5-Phosphoguanylyl(3->5)guanosine → 2 GMP + H+  (cytosol)

62. Nucleoside-diphosphate kinase (ATP:GDP), EC 2.7.4.6
   ATP + GDP ⇌ ADP + GTP  (cytosol)
   Genes: WP_013071167.1

63. Nucleoside-diphosphate kinase (ATP:UDP), EC 2.7.4.6
   ATP + UDP ⇌ ADP + UTP  (cytosol)
   Genes: WP_013071167.1

64. Nucleoside triphosphate pyrophosphorylase (utp), EC 3.6.1.8
   H2O + UTP → H+ + Diphosphate + UMP  (cytosol)
   Genes: WP_013071140.1

65. Ribonucleoside triphosphate reductase  UTP, EC 1.17.4.2
   Reduced thioredoxin + UTP → DUTP + H2O + Oxidized thioredoxin  (cytosol)
   Genes: WP_013070824.1

66. Nicotinate-nucleotide adenylyltransferase, EC 2.7.7.18
   ATP + H+ + Nicotinate D-ribonucleotide ⇌ Deamino-NAD+ + Diphosphate  (cytosol)
   Genes: WP_013069846.1

67. 5'-nucleotidase (CMP), EC 3.1.3.91
   CMP + H2O → Cytidine + Phosphate  (cytosol)
   Genes: WP_013070163.1 or WP_013072663.1 or WP_013072665.1

68. Cytidine deaminase, EC 3.5.4.5
   Cytidine + H+ + H2O → Ammonium + Uridine  (cytosol)
   Genes: WP_013073315.1

69. ATP:cytidine 5'-phosphotransferase, EC 2.7.1.48
   ATP + Cytidine → ADP + CMP + H+  (cytosol)
   Genes: WP_013070960.1

70. Cytidine kinase (GTP), EC 2.7.1.48
   Cytidine + GTP → CMP + GDP + H+  (cytosol)
   Genes: WP_013070960.1

71. 5'-nucleotidase (AMP), EC 3.1.3.5
   AMP + H2O → Adenosine + Phosphate  (cytosol)
   Genes: WP_013070163.1 or WP_013072663.1 or WP_013072665.1

72. Adenosine kinase, EC 2.7.1.74
   Adenosine + ATP → ADP + AMP + H+  (cytosol)
   Genes: WP_013073291.1 or WP_041578504.1 or WP_041580086.1

73. Nucleoside-triphosphatase (GTP), EC 3.6.5.6
   GTP + H2O → GDP + H+ + Phosphate  (cytosol)
   Genes: WP_013072924.1

74. Nucleoside triphosphate pyrophosphorylase (gtp), EC 3.6.1.8
   GTP + H2O → GMP + H+ + Diphosphate  (cytosol)
   Genes: WP_013070315.1 or WP_013071140.1

75. Nucleoside triphosphate pyrophosphorylase (atp), EC 3.6.1.8
   ATP + H2O → AMP + H+ + Diphosphate  (cytosol)
   Genes: WP_013071140.1

76. Pyruvate kinase(2), EC 2.7.1.40
   H+ + Phosphoenolpyruvate + UDP → Pyruvate + UTP  (cytosol)
   Genes: WP_013069795.1

77. Pyruvate kinase(3), EC 2.7.1.40
   GDP + H+ + Phosphoenolpyruvate → GTP + Pyruvate  (cytosol)
   Genes: WP_013069795.1

78. Ribonucleoside-diphosphate reductase (ADP), EC 1.17.4.1
   ADP + Reduced thioredoxin → DADP + H2O + Oxidized thioredoxin  (cytosol)
   Genes: WP_013069800.1 or WP_013072243.1 or WP_013072360.1 or WP_013073791.1

79. Deoxyadenylate kinase, EC 2.7.4.3
   ATP + DAMP ⇌ ADP + DADP  (cytosol)
   Genes: WP_013072520.1 or WP_013073291.1

80. Nucleoside-diphosphate kinase (ATP:dADP), EC 2.7.4.6
   ATP + DADP ⇌ ADP + DATP  (cytosol)
   Genes: WP_013071167.1

81. DATP amine hydrolysis (spontaneous)
   DATP + H+ + H2O → DITP + Ammonium  (cytosol)
   Genes: none (spontaneous)

82. Nucleoside triphosphate pyrophosphorylase (ditp), EC 3.6.1.66
   DITP + H2O → DIMP + H+ + Diphosphate  (cytosol)
   Genes: WP_013071140.1 or WP_013071540.1

83. 5'-nucleotidase (dIMP)
   DIMP + H2O → Deoxyinosine + Phosphate  (cytosol)

84. Nucleoside triphosphate pyrophosphorylase (datp), EC 3.6.1.19
   DATP + H2O → DAMP + H+ + Diphosphate  (cytosol)
   Genes: WP_013071140.1

85. 5'-nucleotidase (dAMP), EC 3.1.3.89
   DAMP + H2O → Deoxyadenosine + Phosphate  (cytosol)
   Genes: WP_013070163.1 or WP_013072665.1

86. Ribonucleoside-diphosphate reductase (GDP), EC 1.17.4.1
   GDP + Reduced thioredoxin → DGDP + H2O + Oxidized thioredoxin  (cytosol)
   Genes: WP_013069800.1 or WP_013072243.1 or WP_013072360.1 or WP_013073791.1

87. Deoxyguanylate kinase (dGMP:ATP), EC 2.7.4.8
   ATP + DGMP ⇌ ADP + DGDP  (cytosol)
   Genes: WP_013069847.1

88. Nucleoside-diphosphate kinase (ATP:dGDP), EC 2.7.4.6
   ATP + DGDP ⇌ ADP + DGTP  (cytosol)
   Genes: WP_013071167.1

89. Nucleoside triphosphate pyrophosphorylase (dgtp), EC 3.6.1.19
   DGTP + H2O → DGMP + H+ + Diphosphate  (cytosol)
   Genes: WP_013070315.1 or WP_013071140.1

90. 5'-nucleotidase (dGMP), EC 3.1.3.89
   DGMP + H2O → Deoxyguanosine + Phosphate  (cytosol)
   Genes: WP_013070163.1 or WP_013072665.1

91. Nucleoside triphosphate tripolyhydrolase, EC 3.1.5.1
   DGTP + H2O → Deoxyguanosine + Inorganic triphosphate  (cytosol)
   Genes: WP_013069926.1

92. Ribonucleoside-diphosphate reductase (UDP), EC 1.17.4.1
   Reduced thioredoxin + UDP → DUDP + H2O + Oxidized thioredoxin  (cytosol)
   Genes: WP_013069800.1 or WP_013072243.1 or WP_013072360.1 or WP_013073791.1

93. Ribonucleoside triphosphate reductase  ATP, EC 1.17.4.2
   ATP + Reduced thioredoxin → DATP + H2O + Oxidized thioredoxin  (cytosol)
   Genes: WP_013070824.1

94. Ribonucleoside triphosphate reductase  GTP, EC 1.17.4.2
   GTP + Reduced thioredoxin → DGTP + H2O + Oxidized thioredoxin  (cytosol)
   Genes: WP_013070824.1

Genes: WP_013073965.1, WP_013073291.1, WP_013069847.1, WP_041578504.1, WP_041580086.1, WP_013070187.1, WP_013069923.1, WP_013073315.1, WP_013070960.1, WP_013071314.1, WP_013073880.1, WP_013072520.1, WP_013070854.1, WP_013071345.1, WP_013071707.1, WP_083759764.1, WP_086026158.1, WP_013073970.1, WP_013073572.1, WP_041579016.1, WP_013069585.1, WP_013071140.1, WP_013070907.1, WP_013071331.1, WP_013071369.1, WP_013072389.1, WP_041579092.1, WP_013071167.1, WP_013069846.1, WP_013070163.1, WP_013072665.1, WP_013073280.1, WP_013072663.1, WP_013072924.1, WP_013070315.1, WP_013071540.1, WP_013069926.1, WP_013072119.1, WP_013069795.1, WP_013069800.1, WP_013072243.1, WP_013072360.1, WP_013073791.1, WP_013070824.1, WP_013073059.1, WP_013073893.1, WP_013070387.1, WP_013071333.1, WP_013071512.1